Organism: Eucalyptus grandis
Source: MapMan bin assignment (PLAZA 5.0)

Genes assigned to this bin (3):
- LOC104425366 (DNA-directed RNA polymerase V subunit 5A)
- LOC104436751 (DNA-directed RNA polymerases II and IV subunit 5A)
- LOC104437304 (DNA-directed RNA polymerases II and IV subunit 5A)

MapMan bin: RNA biosynthesis > DNA-dependent RNA polymerase (Pol) complexes > Pol I-V shared regulatory components > subunit 5
Identifier: 15.1.6.3
Parent bin: RNA biosynthesis > DNA-dependent RNA polymerase (Pol) complexes > Pol I-V shared regulatory components
